Terpenoid backbone biosynthesis in Acidaminococcus massiliensis Marseille P2828
Subsystem of AGORA2 Acidaminococcus massiliensis Marseille P2828, a genome-scale metabolic model of Acidaminococcus massiliensis Marseille P2828, version 2.01. It holds 14 reactions and 6 genes.

1. 1-deoxy-D-xylulose 5-phosphate synthase, EC 4.1.3.37
   Glyceraldehyde 3-phosphate + proton + Pyruvate → Carbon dioxide + 1-deoxy-D-xylulose 5-phosphate  (cytosol)
   Genes: dxs

2. 1-deoxy-D-xylulose reductoisomerase, reversible, EC 1.1.1.267
   1-deoxy-D-xylulose 5-phosphate + proton + Nicotinamide adenine dinucleotide phosphate - reduced ⇌ 2-C-methyl-D-erythritol 4-phosphate + Nicotinamide adenine dinucleotide phosphate  (cytosol)
   Genes: BQ2657_RS06600

3. 2-C-methyl-D-erythritol 4-phosphate cytidylyltransferase, EC 2.7.7.60
   2-C-methyl-D-erythritol 4-phosphate + CTP + proton → 4-(cytidine 5-diphospho)-2-C-methyl-D-erythritol + Diphosphate  (cytosol)
   Genes: BQ2657_RS07240

4. 4-(cytidine 5-diphospho)-2-C-methyl-D-erythritol kinase, EC 2.7.1.148
   4-(cytidine 5-diphospho)-2-C-methyl-D-erythritol + ATP → 2-phospho-4-(cytidine 5-diphospho)-2-C-methyl-D-erythritol + ADP + proton  (cytosol)
   Genes: ispE

5. 2-C-methyl-D-erythritol 2,4-cyclodiphosphate synthase, EC 4.6.1.12
   2-phospho-4-(cytidine 5-diphospho)-2-C-methyl-D-erythritol → 2-C-methyl-D-erythritol 2,4-cyclodiphosphate + CMP  (cytosol)
   Genes: BQ2657_RS07240

6. 2C-methyl-D-erythritol 2,4 cyclodiphosphate dehydratase, EC 1.17.7.1
   2-C-methyl-D-erythritol 2,4-cyclodiphosphate + Nicotinamide adenine dinucleotide - reduced → 1-hydroxy-2-methyl-2-(E)-butenyl 4-diphosphate + Water + Nicotinamide adenine dinucleotide  (cytosol)

7. 1-hydroxy-2-methyl-2-(E)-butenyl 4-diphosphate reductase (dmpp), EC 1.17.1.2
   1-hydroxy-2-methyl-2-(E)-butenyl 4-diphosphate + proton + Nicotinamide adenine dinucleotide - reduced → Dimethylallyl diphosphate + Water + Nicotinamide adenine dinucleotide  (cytosol)
   Genes: BQ2657_RS08260

8. isopentenyl-diphosphateNAD(P)+ oxidoreductase, EC 1.17.1.2
   1-hydroxy-2-methyl-2-(E)-butenyl 4-diphosphate + proton + Nicotinamide adenine dinucleotide phosphate - reduced → Water + Isopentenyl diphosphate + Nicotinamide adenine dinucleotide phosphate  (cytosol)
   Genes: BQ2657_RS08260

9. geranylgeranyltranstransferase, EC 2.5.1.81
   2-trans,6-trans,10-trans-geranylgeranyl diphosphate(3-) + Isopentenyl diphosphate → all-trans-Pentaprenyl diphosphate + Diphosphate  (cytosol)
   Genes: BQ2657_RS02320

10. trans-pentaprenyltranstransferase, EC 2.5.1.90
   Isopentenyl diphosphate + all-trans-Pentaprenyl diphosphate → all-trans-Hexaprenyl diphosphate + Diphosphate  (cytosol)
   Genes: BQ2657_RS02320

11. trans-hexaprenyltranstransferase, EC 2.5.1.30
   all-trans-Hexaprenyl diphosphate + Isopentenyl diphosphate → all-trans-Heptaprenyl diphosphate + Diphosphate  (cytosol)
   Genes: BQ2657_RS02320

12. all-trans-Heptaprenyltransferase, EC 2.5.1.90
   all-trans-Heptaprenyl diphosphate + Isopentenyl diphosphate → all-trans-Octaprenyl diphosphate + Diphosphate  (cytosol)

13. di-trans,poly-cis-Decaprenyl-diphosphate:isopentenyl-diphosphate, EC 2.5.1.31
   7 Isopentenyl diphosphate + trans,trans,cis-Geranylgeranyl diphosphate → 7 Diphosphate + Undecaprenyl diphosphate  (cytosol)

14. prenyl transferase, EC 2.5.1.30
   Farnesyl diphosphate + 4 Isopentenyl diphosphate → all-trans-Heptaprenyl diphosphate + 4 Diphosphate  (cytosol)
   Genes: BQ2657_RS02320